Organism: Grantiella picta. Proteins placed by automatic annotation (unreviewed entries).

Member: deoxyhypusine monooxygenase (EC 1.14.99.29). Genes: Dohh (GRAPIC_R12820, A0A7K6E9E5)
  [eIF5A protein]-deoxyhypusine + AH2 + O2 = [eIF5A protein]-hypusine + A + H2O [RHEA:14101]

Pathway: eIF5A hypusination (protein modification) in Grantiella picta.
